# Arginine and proline metabolism - Thermus thermophilus HB27
KEGG pathway tth00330
Organism: Thermus thermophilus HB27 (Prokaryotes > Bacteria > Deinococcota > Thermus)
Genes are placed on KEGG's reference pathway by orthology. The organism may not use every step.
Class: Metabolism > Amino acid metabolism

[Proline biosynthesis, glutamate => proline (module M00015, complete in this genome)]
1) L-Glutamate => L-Glutamyl 5-phosphate. ATP + L-Glutamate <=> ADP + L-Glutamyl 5-phosphate (R00239, EC 2.7.2.11). Catalysed by glutamate 5-kinase: TT_C1563.
2) L-Glutamyl 5-phosphate => L-Glutamate 5-semialdehyde. L-Glutamate 5-semialdehyde + Orthophosphate + NADP+ <=> L-Glutamyl 5-phosphate + NADPH + H+ (R03313, EC 1.2.1.41). Catalysed by glutamate-5-semialdehyde dehydrogenase: TT_C1564.
3) L-Glutamate 5-semialdehyde <=> (S)-1-Pyrroline-5-carboxylate. L-Glutamate 5-semialdehyde <=> (S)-1-Pyrroline-5-carboxylate + H2O (R03314). Non-enzymatic.
4) (S)-1-Pyrroline-5-carboxylate <=> L-Proline. L-Proline + NADP+ <=> (S)-1-Pyrroline-5-carboxylate + NADPH + H+ (R01251, EC 1.5.1.2). Catalysed by pyrroline-5-carboxylate reductase: TT_C0500.

[Proline degradation, proline => glutamate (module M00970, complete in this genome)]
1) L-Proline => (S)-1-Pyrroline-5-carboxylate. L-Proline + Quinone <=> (S)-1-Pyrroline-5-carboxylate + Hydroquinone (R01253, EC 1.5.5.2). Catalysed by proline dehydrogenase: TT_C1214.
2) (S)-1-Pyrroline-5-carboxylate <=> L-Glutamate 5-semialdehyde. L-Glutamate 5-semialdehyde <=> (S)-1-Pyrroline-5-carboxylate + H2O (R03314). Non-enzymatic.
3) L-Glutamate 5-semialdehyde => L-Glutamate. L-Glutamate 5-semialdehyde + NADP+ + H2O <=> L-Glutamate + NADPH + H+ (R13148, EC 1.2.1.88). Catalysed by 1-pyrroline-5-carboxylate dehydrogenase: TT_C1213.

[Polyamine biosynthesis, arginine => agmatine => putrescine => spermidine (module M00133, partly present)]
1) L-Arginine => Agmatine. L-Arginine <=> Agmatine + CO2 (R00566, EC 4.1.1.19). Catalysed by arginine decarboxylase: TT_C1277.
2) Agmatine => Putrescine. Reaction R01157. No gene is listed for this step.
3) New starting compound: S-Adenosyl-L-methionine => S-Adenosylmethioninamine. S-Adenosyl-L-methionine + H+ <=> S-Adenosylmethioninamine + CO2 (R00178, EC 4.1.1.50). Catalysed by S-adenosylmethionine decarboxylase: TT_C0473, TT_C1093.
4) S-Adenosylmethioninamine + Putrescine => Spermidine. S-Adenosylmethioninamine + Putrescine <=> 5'-Methylthioadenosine + Spermidine (R01920, EC 2.5.1.16). Catalysed by spermidine synthase: TT_C0472.

[Further reactions]
(S)-1-Pyrroline-5-carboxylate <=> L-Proline. L-Proline + NAD+ <=> (S)-1-Pyrroline-5-carboxylate + NADH + H+ (R01248, EC 1.5.1.2). Catalysed by pyrroline-5-carboxylate reductase: TT_C0500.
L-Arginine => L-Ornithine. L-Arginine + H2O <=> L-Ornithine + Urea (R00551, EC 3.5.3.1). Catalysed by arginase: TT_C1132.
Putrescine => 4-Aminobutyraldehyde. Putrescine + 2-Oxoglutarate <=> 4-Aminobutyraldehyde + L-Glutamate (R01155, EC 2.6.1.82). Catalysed by putrescine aminotransferase: TT_C0553.
N1-(3-Aminopropyl)agmatine => Urea + Spermidine. N1-(3-Aminopropyl)agmatine + H2O <=> Spermidine + Urea (R10347, EC 3.5.3.24). Catalysed by N1-aminopropylagmatine ureohydrolase: TT_C0764.
L-Glutamate 5-semialdehyde => L-Glutamate. L-Glutamate 5-semialdehyde + NAD+ + H2O <=> L-Glutamate + NADH + H+ (R00245, EC 1.2.1.88). Catalysed by 1-pyrroline-5-carboxylate dehydrogenase: TT_C1213.
(S)-1-Pyrroline-5-carboxylate => L-Glutamate. (S)-1-Pyrroline-5-carboxylate + NAD+ + 2 H2O <=> L-Glutamate + NADH + H+ (R00707, EC 1.2.1.88). Catalysed by 1-pyrroline-5-carboxylate dehydrogenase: TT_C1213.
L-1-Pyrroline-3-hydroxy-5-carboxylate => Hydroxyproline. Hydroxyproline + NAD+ <=> L-1-Pyrroline-3-hydroxy-5-carboxylate + NADH + H+ (R03291, EC 1.5.1.2). Catalysed by pyrroline-5-carboxylate reductase: TT_C0500.
L-1-Pyrroline-3-hydroxy-5-carboxylate => Hydroxyproline. Hydroxyproline + NADP+ <=> L-1-Pyrroline-3-hydroxy-5-carboxylate + NADPH + H+ (R03293, EC 1.5.1.2). Catalysed by pyrroline-5-carboxylate reductase: TT_C0500.
L-4-Hydroxyglutamate semialdehyde => L-erythro-4-Hydroxyglutamate. L-erythro-4-Hydroxyglutamate + NADH + H+ <=> L-4-Hydroxyglutamate semialdehyde + NAD+ + H2O (R05051, EC 1.2.1.88). Catalysed by 1-pyrroline-5-carboxylate dehydrogenase: TT_C1213.
L-erythro-4-Hydroxyglutamate => (4R)-4-Hydroxy-2-oxoglutarate. L-erythro-4-Hydroxyglutamate + 2-Oxoglutarate <=> (4R)-4-Hydroxy-2-oxoglutarate + L-Glutamate (R05052, EC 2.6.1.1). Catalysed by aspartate aminotransferase: TT_C1960.
L-1-Pyrroline-3-hydroxy-5-carboxylate => L-erythro-4-Hydroxyglutamate. L-1-Pyrroline-3-hydroxy-5-carboxylate + NAD+ + 2 H2O <=> L-erythro-4-Hydroxyglutamate + NADH + H+ (R04444, EC 1.2.1.88). Catalysed by 1-pyrroline-5-carboxylate dehydrogenase: TT_C1213.
L-1-Pyrroline-3-hydroxy-5-carboxylate => L-erythro-4-Hydroxyglutamate. L-1-Pyrroline-3-hydroxy-5-carboxylate + NADP+ + 2 H2O <=> L-erythro-4-Hydroxyglutamate + NADPH + H+ (R04445, EC 1.2.1.88). Catalysed by 1-pyrroline-5-carboxylate dehydrogenase: TT_C1213.
Peptide => L-Proline. Peptide + H2O <=> L-Proline + Peptide (R00135, EC 3.4.11.5). Catalysed by proline iminopeptidase: TT_C1457.

[Modules complete in this genome]
Proline biosynthesis, glutamate => proline (M00015)
Proline degradation, proline => glutamate (M00970)
